Organism: Azohydromonas caseinilytica. Proteins placed by automatic annotation (unreviewed entries).

Sub-pathway: 7,8-diaminononanoate from 8-amino-7-oxononanoate (SAM route)
Step 1 of 1: adenosylmethionine--8-amino-7-oxononanoate transaminase (EC 2.6.1.62). Genes: bioA (HHL10_29180, A0A848FHU0)
  (8S)-8-amino-7-oxononanoate + S-adenosyl-L-methionine = S-adenosyl-4-methylsulfanyl-2-oxobutanoate + (7R,8S)-7,8-diammoniononanoate [RHEA:16861]

Sub-pathway: biotin from 7,8-diaminononanoate
Step 1 of 2: dethiobiotin synthase (EC 6.3.3.3). Genes: bioD (HHL10_29170, A0A848FIS5)
  (7R,8S)-7,8-diammoniononanoate + CO2 + ATP = (4R,5S)-dethiobiotin + ADP + phosphate + 3 H(+) [RHEA:15805]
Step 2 of 2: biotin synthase (EC 2.8.1.6). Genes: bioB (HHL10_30045, A0A848FG36)
  (4R,5S)-dethiobiotin + (sulfur carrier)-SH + 2 reduced [2Fe-2S]-[ferredoxin] + 2 S-adenosyl-L-methionine = (sulfur carrier)-H + biotin + 2 5'-deoxyadenosine + 2 L-methionine + 2 oxidized [2Fe-2S]-[ferredoxin] [RHEA:22060]

Not placed at a step:
Member: 8-amino-7-oxononanoate synthase (EC 2.3.1.47). Genes: bioF (HHL10_29175, A0A848FFP1)
  6-carboxyhexanoyl-[ACP] + L-alanine + H(+) = (8S)-8-amino-7-oxononanoate + holo-[ACP] + CO2 [RHEA:42288]

Pathway: biotin biosynthesis (cofactor biosynthesis) in Azohydromonas caseinilytica.
